Alanine and aspartate metabolism in Paeniclostridium sordellii JGS445
Subsystem of AGORA2 Paeniclostridium sordellii JGS445, a genome-scale metabolic model of Paeniclostridium sordellii JGS445, version 2.01. It holds 6 reactions and 13 genes.
Reactions are grouped by the subsystem they have in other AGORA2 strains.

- L-alanine ⇌ D-alanine in the cytoplasm. Alanine Racemase (EC 5.1.1.1), encoded by Paeniclostridium_sordellii_JGS445__.RAST.CDS.3371 or Paeniclostridium_sordellii_JGS445__.RAST.CDS.1666. Rhea 20252; KEGG R00401; MetaNetX MNXR95693.
- 2 D-alanine + ATP → ADP + D-Alanyl-D-alanine + proton + hydrogenphosphate in the cytoplasm. D-alanine--D-alanine ligase (EC 6.3.2.4), no gene assigned. MetaNetX MNXR614.
- L-aspartate + ATP + Ammonium → AMP + L-asparagine + proton + Diphosphate in the cytoplasm. asparagine synthetase (EC 6.3.1.1), encoded by Paeniclostridium_sordellii_JGS445__.RAST.CDS.2658. MetaNetX MNXR81756.
- L-asparagine + Water → L-aspartate + Ammonium in the cytoplasm. L-Asparagine Amidohydrolase / Cyanoamino Acid Metabolism / Nitrogen Metabolism Ec:3.5.1.1 Ec:3.5.1.38, encoded by Paeniclostridium_sordellii_JGS445__.RAST.CDS.3000. MetaNetX MNXR81754.
- L-aspartate → Fumarate + Ammonium in the cytoplasm. L-aspartase (EC 4.3.1.1), no gene assigned. Rhea 16604; KEGG R00490; MetaNetX MNXR96099.
- 2-Oxoglutarate + L-aspartate ⇌ L-glutamate + Oxaloacetate in the cytoplasm. Aspartate Transaminase (EC 2.6.1.1), encoded by Paeniclostridium_sordellii_JGS445__.RAST.CDS.2034 or Paeniclostridium_sordellii_JGS445__.RAST.CDS.3297 or Paeniclostridium_sordellii_JGS445__.RAST.CDS.128 or Paeniclostridium_sordellii_JGS445__.RAST.CDS.1628 or Paeniclostridium_sordellii_JGS445__.RAST.CDS.2467 or Paeniclostridium_sordellii_JGS445__.RAST.CDS.2290 or Paeniclostridium_sordellii_JGS445__.RAST.CDS.373 or Paeniclostridium_sordellii_JGS445__.RAST.CDS.2112 or Paeniclostridium_sordellii_JGS445__.RAST.CDS.2716. Rhea 21827; KEGG R00355; MetaNetX MNXR96079.